Organism: Paenibacillus validus. Proteins placed by automatic annotation (unreviewed entries).

Sub-pathway: sn-glycerol 3-phosphate from glycerol
Step 1 of 1: glycerol kinase (EC 2.7.1.30). Genes: glpK (GNP93_01980, A0A7X2Z709)
  glycerol + ATP = sn-glycerol 3-phosphate + ADP + H(+) [RHEA:21644]

Sub-pathway: glycerone phosphate from sn-glycerol 3-phosphate (anaerobic route)
Step 1 of 1: glycerol-3-phosphate dehydrogenase (EC 1.1.5.3). Genes: GNP93_01975 (A0A7X2Z885)
  a quinone + sn-glycerol 3-phosphate = dihydroxyacetone phosphate + a quinol [RHEA:18977]

Pathway: glycerol degradation via glycerol kinase pathway (polyol metabolism) in Paenibacillus validus.
